# Cell wall organisation > lignin

Organism: Triticum aestivum
Source: MapMan bin assignment (PLAZA 5.0)

Cell wall organisation > lignin > monolignol biosynthesis (127):
LOC100125743, LOC100127082, LOC100682433, LOC123042291, LOC123045927, LOC123047059, LOC123047756, LOC123048551, LOC123050225, LOC123053797, LOC123054048, LOC123054883, LOC123057631, LOC123060768, LOC123062331, LOC123063735, LOC123064615, LOC123064858, LOC123071098, LOC123073850, LOC123074016, LOC123075881, LOC123079468, LOC123081042, LOC123083351,
LOC123084354, LOC123085005, LOC123085631, LOC123085722, LOC123089831, LOC123092283, LOC123093063, LOC123097237, LOC123097620, LOC123098343, LOC123101614, LOC123102338, LOC123103319, LOC123104806, LOC123106597, LOC123108593, LOC123112098, LOC123113089, LOC123113481, LOC123115732, LOC123115733, LOC123117055, LOC123119527, LOC123119528, LOC123120738,
LOC123122609, LOC123123284, LOC123123295, LOC123123472, LOC123124928, LOC123124986, LOC123127221, LOC123127802, LOC123128924, LOC123129898, LOC123130717, LOC123131174, LOC123131297, LOC123132474, LOC123134969, LOC123134972, LOC123134975, LOC123134986, LOC123136544, LOC123136821, LOC123137447, LOC123137844, LOC123139059, LOC123141568, LOC123142124,
LOC123142127, LOC123142130, LOC123142131, LOC123142143, LOC123144051, LOC123144794, LOC123145881, LOC123147740, LOC123150180, LOC123150226, LOC123150965, LOC123150971, LOC123151261, LOC123151944, LOC123157223, LOC123158330, LOC123158355, LOC123159214, LOC123159425, LOC123161050, LOC123162454, LOC123162481, LOC123162624, LOC123164162, LOC123164941,
LOC123165415, LOC123165759, LOC123167495, LOC123167496, LOC123171565, LOC123174362, LOC123181207, LOC123181208, LOC123181296, LOC123182452, LOC123185782, LOC123186248, LOC123189665, LOC123190722, LOC542866, LOC542948, LOC543055, LOC543338, LOC543449, LOC780608, TraesCS1A03G0045600, TraesCS1A03G0466600, TraesCS1D03G0104700, TraesCS2B03G1032100, TraesCS5A03G0970400,
TraesCS6A03G0965500, TraesCS6B03G0774100

Cell wall organisation > lignin > monolignol conjugation and polymerization (58):
LOC123079722, LOC123145482, LOC123069619, LOC123061025, LOC123071388, LOC123049390, LOC123079719, TraesCS3A03G0429300, LOC123069615, LOC123078101, LOC123117615, LOC123079726, LOC123164161, LOC123096719, LOC123091736, LOC123182255, LOC123190473, LOC123069609, LOC123078096, LOC123135865, LOC123069612, LOC123058946, LOC123100036, LOC123167014, LOC123061026,
LOC123182249, LOC123069613, LOC123094961, LOC123185487, LOC123065918, LOC123138218, LOC123071382, LOC123041399, LOC123185136, LOC123078099, LOC123078848, LOC123150744, LOC123041133, LOC123062567, LOC123041132, LOC123065535, LOC123049113, LOC123086301, LOC123061752, LOC123128366, LOC123061031, LOC123135917, TraesCS7A03G0448000, LOC123058855, LOC123062561,
LOC123110856, TraesCS5D03G1123400, LOC123078097, LOC123159410, LOC123081828, LOC123061023, LOC123180348, LOC123062563

Cell wall organisation > lignin > monolignol glycosylation and deglycosylation (10):
- LOC123043254 (beta-glucosidase 16)
- LOC123046130 (beta-glucosidase 16)
- LOC123051120 (beta-glucosidase 16)
- LOC123054011 (beta-glucosidase 16)
- LOC123054012 (beta-glucosidase 16)
- LOC123054015 (probable inactive beta-glucosidase 14)
- LOC123187070 (beta-glucosidase 16)
- LOC123189898 (beta-glucosidase 16)
- LOC123189900 (beta-glucosidase 16)
- LOC123189901 (probable inactive beta-glucosidase 14)

Identifier: 21.6
Parent bin: Cell wall organisation
Child terms with annotated genes: Cell wall organisation > lignin > monolignol biosynthesis (127); Cell wall organisation > lignin > monolignol conjugation and polymerization (58); Cell wall organisation > lignin > monolignol glycosylation and deglycosylation (10)
